L-asparagine biosynthesis in Dinoponera quadriceps

Class: Amino-acid biosynthesis. Proteins placed by automatic annotation (unreviewed entries).

Sub-pathway: L-asparagine from L-aspartate (L-Gln route)
Step 1 of 1: asparagine synthase (glutamine-hydrolyzing) (EC 6.3.5.4). Genes: LOC106743627 (A0A6P3X4B7)
  L-aspartate + L-glutamine + ATP + H2O = L-asparagine + L-glutamate + AMP + diphosphate + H(+) [RHEA:12228]
